Organism: Mus musculus (translated from human by orthology)
Evidence: text mining, prediction, high-throughput screens or automatic expansion of pathway diagrams; not curated as such by hand

Text-mined or predicted regulation:
- Transcription factors without a cited paper, each regulates transcription of [this gene product]: Cebpa, Ctcf, Foxa1, Gata3, Hnf4a, Runx1, Spi1, Tfap2c [PAZAR, DoRothEA confidence D]; Esr1, Six5 [ENCODE-proximal]; Ets1 [ENCODE-proximal, PAZAR, DoRothEA confidence D]; Thap11 [HOCOMOCO, ReMap, DoRothEA confidence C]

Target: Nudcd1
Identifier: Q6PIP5
Protein name: NudC domain-containing protein 1